# Carbon fixation in photosynthetic organisms - Bartonella ancashensis
KEGG pathway banc00710
Organism: Bartonella ancashensis (Prokaryotes > Bacteria > Alphaproteobacteria > Bartonella)
Genes are placed on KEGG's reference pathway by orthology. The organism may not use every step.
Class: Metabolism > Energy metabolism

## CAM (Crassulacean acid metabolism), light (module M00169, complete in this genome)
Step 1: (S)-Malate <=> Pyruvate + CO2. (S)-Malate + NADP+ <=> Pyruvate + CO2 + NADPH + H+ (R00216, EC 1.1.1.40). Catalysed by malate dehydrogenase (oxaloacetate-decarboxylating)(NADP+): PU02_0539, PU02_1050.
Step 2: Pyruvate => Phosphoenolpyruvate. ATP + Pyruvate + Orthophosphate <=> AMP + Phosphoenolpyruvate + Diphosphate (R00206, EC 2.7.9.1). Catalysed by pyruvate, orthophosphate dikinase: PU02_1229.

## Reductive pentose phosphate cycle (Calvin cycle) (module M00165, partly present)
Step 1: CO2 + D-Ribulose 1,5-bisphosphate => 3-Phospho-D-glycerate. Reaction R00024. No gene is listed for this step.
Step 2: 3-Phospho-D-glycerate => 3-Phospho-D-glyceroyl phosphate. ATP + 3-Phospho-D-glycerate <=> ADP + 3-Phospho-D-glyceroyl phosphate (R01512, EC 2.7.2.3). Catalysed by phosphoglycerate kinase: PU02_0322.
Step 3: 3-Phospho-D-glyceroyl phosphate => D-Glyceraldehyde 3-phosphate. D-Glyceraldehyde 3-phosphate + Orthophosphate + NAD+ <=> 3-Phospho-D-glyceroyl phosphate + NADH + H+ (R01061, EC 1.2.1.12). Catalysed by glyceraldehyde 3-phosphate dehydrogenase (phosphorylating): PU02_0323.
Step 4: D-Glyceraldehyde 3-phosphate <=> Glycerone phosphate (R01015, EC 5.3.1.1). Catalysed by triosephosphate isomerase (TIM): PU02_1131.
Step 5: D-Glyceraldehyde 3-phosphate + Glycerone phosphate => D-Fructose 1,6-bisphosphate. D-Fructose 1,6-bisphosphate <=> Glycerone phosphate + D-Glyceraldehyde 3-phosphate (R01068, EC 4.1.2.13). Catalysed by fructose-bisphosphate aldolase, class I: PU02_0321.
Step 6: D-Fructose 1,6-bisphosphate => D-Fructose 6-phosphate. D-Fructose 1,6-bisphosphate + H2O <=> D-Fructose 6-phosphate + Orthophosphate (R00762, EC 3.1.3.11). Catalysed by fructose-1,6-bisphosphatase II / sedoheptulose-1,7-bisphosphatase: PU02_0905.
Step 7: D-Fructose 6-phosphate + D-Glyceraldehyde 3-phosphate <=> D-Erythrose 4-phosphate + D-Xylulose 5-phosphate (R01067, EC 2.2.1.1). Catalysed by transketolase: PU02_0324.
Step 8: D-Erythrose 4-phosphate + Glycerone phosphate => Sedoheptulose 1,7-bisphosphate. Sedoheptulose 1,7-bisphosphate <=> Glycerone phosphate + D-Erythrose 4-phosphate (R01829, EC 4.1.2.13). Catalysed by fructose-bisphosphate aldolase, class I: PU02_0321.
Step 9: From the product of step 7: D-Erythrose 4-phosphate + D-Fructose 6-phosphate => Sedoheptulose 7-phosphate + D-Glyceraldehyde 3-phosphate. Sedoheptulose 7-phosphate + D-Glyceraldehyde 3-phosphate <=> D-Erythrose 4-phosphate + D-Fructose 6-phosphate (R08575, EC 2.2.1.2). Catalysed by transaldolase: PU02_0350.
Step 10: From the product of step 8: Sedoheptulose 1,7-bisphosphate => Sedoheptulose 7-phosphate. Sedoheptulose 1,7-bisphosphate + H2O <=> Sedoheptulose 7-phosphate + Orthophosphate (R01845, EC 3.1.3.11, 3.1.3.37). Catalysed by fructose-1,6-bisphosphatase II / sedoheptulose-1,7-bisphosphatase: PU02_0905.
Step 11: Sedoheptulose 7-phosphate + D-Glyceraldehyde 3-phosphate <=> D-Ribose 5-phosphate + D-Xylulose 5-phosphate (R01641, EC 2.2.1.1). Catalysed by transketolase: PU02_0324.
Step 12: D-Ribose 5-phosphate <=> D-Ribulose 5-phosphate (R01056, EC 5.3.1.6). Catalysed by ribose 5-phosphate isomerase A: PU02_1066.
Step 13: From the product of step 11: D-Xylulose 5-phosphate => D-Ribulose 5-phosphate. D-Ribulose 5-phosphate <=> D-Xylulose 5-phosphate (R01529, EC 5.1.3.1). Catalysed by ribulose-phosphate 3-epimerase: PU02_0931.
Step 14: D-Ribulose 5-phosphate => D-Ribulose 1,5-bisphosphate. Reaction R01523. No gene is listed for this step.

## Further reactions
Oxaloacetate => (S)-Malate. (S)-Malate + NAD+ <=> Oxaloacetate + NADH + H+ (R00342, EC 1.1.1.37). Catalysed by malate dehydrogenase: PU02_0435.

## Modules complete in this genome
CAM (Crassulacean acid metabolism), light (M00169)
